AGORA2 Prevotella salivae DSM 15606: Folate metabolism
Organism: Prevotella salivae DSM 15606
22 reactions and 16 genes.
Reactions are grouped by the subsystem they have in other AGORA2 strains.

1. alkaline phosphatase (Dihydroneopterin), EC 3.1.3.1
   7,8-dihydroneopterin 3-triphosphate(4-) + 3 H2O -> Dihydroneopterin + 2 H+ + 3 phosphate  (cytoplasm)
   Genes: 888832.3.peg.880 or 888832.3.peg.946

2. dihydroneopterin aldolase, EC 4.1.2.25
   Dihydroneopterin -> 2-Amino-4-hydroxy-6-hydroxymethyl-7,8-dihydropteridine + glycolaldehyde  (cytoplasm)
   Genes: 888832.3.124_7.peg

3. dihydropteroate synthase, EC 2.5.1.15
   2-Amino-4-hydroxy-6-hydroxymethyl-7,8-dihydropteridine + 4-Aminobenzoate -> Dihydropteroate + H2O  (cytoplasm)
   Genes: 888832.3.peg.485

4. dihydrofolate synthase, EC 6.3.2.12
   ATP + Dihydropteroate + L-glutamate -> ADP + 7,8-Dihydrofolate + H+ + phosphate  (cytoplasm)
   Genes: 888832.3.2304_11_19.peg

5. dihydrofolate reductase, EC 1.5.1.3
   7,8-Dihydrofolate + NADP+ <-> Folate + NADPH  (cytoplasm)
   Genes: 888832.3.peg.104

6. Dihydrofolate Reductase, EC 1.5.1.3
   7,8-Dihydrofolate + H+ + NADPH <-> NADP+ + 5,6,7,8-Tetrahydrofolate  (cytoplasm)
   Genes: 888832.3.104_12.peg

7. TetrahydrofolateL-glutamate gamma-ligase (ADP-forming), EC 6.3.2.17
   ATP + L-glutamate + 5,6,7,8-Tetrahydrofolate -> ADP + H+ + phosphate + Tetrahydrofolyl-[Glu](2)  (cytoplasm)
   Genes: 888832.3.2304_11_19.peg

8. Formate-Tetrahydrofolate Ligase, EC 6.3.2.17
   ATP + Formate + 5,6,7,8-Tetrahydrofolate -> 10-Formyltetrahydrofolate + ADP + phosphate  (cytoplasm)
   Genes: 888832.3.peg.1612

9. Folylpolyglutamate Synthetase (10Fthf), EC 6.3.2.17
   10-Formyltetrahydrofolate + ATP + 4 L-glutamate -> 10-formyltetrahydrofolate-[Glu](5) + ADP + 3 H2O + H+ + phosphate  (cytoplasm)
   Genes: 888832.3.peg.2304

10. Methenyltetrahydrofolate Cyclohydrolase, EC 3.5.4.9
   H2O + 5,10-Methenyltetrahydrofolate <-> 10-Formyltetrahydrofolate + H+  (cytoplasm)
   Genes: 888832.3.peg.1612 or 888832.3.peg.1801

11. 2-amino-4-hydroxy-6-hydroxymethyldihydropteridine diphosphokinase, EC 2.7.6.3
   2-Amino-4-hydroxy-6-hydroxymethyl-7,8-dihydropteridine + ATP -> 2-Amino-4-hydroxy-6-hydroxymethyl-7,8-dihydropteridine diphosphate + AMP + H+  (cytoplasm)
   Genes: 888832.3.319.peg

12. dihydropteroate synthase, EC 2.5.1.15
   2-Amino-4-hydroxy-6-hydroxymethyl-7,8-dihydropteridine diphosphate + 4-Aminobenzoate -> Dihydropteroate + Diphosphate  (cytoplasm)
   Genes: 888832.3.485.peg

13. Meso-diaminopimelate D-dehydrogenase, EC 1.4.1.16
   meso-2,6-Diaminoheptanedioate + H2O + NADP+ <-> H+ + L-2-Amino-6-oxopimelate + NADPH + Ammonium  (cytoplasm)
   Genes: 888832.3.2272.peg

14. Dihydroneopterin triphosphate pyrophosphatase, EC 3.6.1.-
   7,8-dihydroneopterin 3-triphosphate(4-) + H2O -> Dihydroneopterin monophosphate + H+ + Diphosphate  (cytoplasm)

15. Dihydroneopterin monophosphate dephosphorylase, EC 3.6.1.-
   Dihydroneopterin monophosphate + H2O -> Dihydroneopterin + phosphate  (cytoplasm)

16. 5-Formethyltetrahydrofolate Cyclo-Ligase, EC 6.3.3.2
   5-formyltetrahydrofolate(2-) + ATP -> ADP + 5,10-Methenyltetrahydrofolate + phosphate  (cytoplasm)
   Genes: 888832.3.peg.2617

17. Methylenetetrahydrofolate Dehydrogenase (NADP), EC 1.5.1.5
   5,10-Methylenetetrahydrofolate + NADP+ <-> 5,10-Methenyltetrahydrofolate + NADPH  (cytoplasm)
   Genes: 888832.3.peg.1801

18. methylenetetrahydrofolate reductase NADPH2, EC 1.5.1.20
   5-Methyltetrahydrofolate + NADP+ <-> 2 H+ + 5,10-Methylenetetrahydrofolate + NADPH  (cytoplasm)
   Genes: 888832.3.peg.186

19. GTP 7, 8-8, 9-Dihydrolase, EC 3.5.4.16
   GTP + H2O -> Formamidopyrimidine nucleoside triphosphate  (cytoplasm)
   Genes: 888832.3.peg.336

20. Formamidopyrimidine Nucleoside Triphosphate 7, 8-8, 9-Dihydrolase, EC 3.5.4.16
   Formamidopyrimidine nucleoside triphosphate + H2O -> 2,5-Diaminopyrimidine nucleoside triphosphate + Formate + H+  (cytoplasm)
   Genes: 888832.3.peg.336

21. GTP 7, 8-8, 9-Dihydrolase, EC 3.5.4.16
   2,5-Diaminopyrimidine nucleoside triphosphate -> 2,5-Diamino-6-(5-triphosphoryl-3,4-trihydroxy-2-oxopentyl)- amino-4-oxopyrimidine  (cytoplasm)
   Genes: 888832.3.peg.336

22. 2-Amino-4-Hydroxy-6- (Erythro-1, 2, 3-Trihydroxypropyl) Dihydropteridine Triphosphate 7, 8-8, 9-Dihydrolase, EC 3.5.4.16
   7,8-dihydroneopterin 3-triphosphate(4-) + H2O -> 2,5-Diamino-6-(5-triphosphoryl-3,4-trihydroxy-2-oxopentyl)- amino-4-oxopyrimidine  (cytoplasm)
   Genes: 888832.3.peg.336

Genes: 888832.3.peg.880, 888832.3.peg.946, 888832.3.2272.peg, 888832.3.peg.104, 888832.3.104_12.peg, 888832.3.2304_11_19.peg, 888832.3.124_7.peg, 888832.3.peg.485, 888832.3.485.peg, 888832.3.peg.2304, 888832.3.peg.2617, 888832.3.peg.1612, 888832.3.319.peg, 888832.3.peg.186, 888832.3.peg.1801, 888832.3.peg.336